# Glycolysis / Gluconeogenesis - Lysinibacillus canaveralius 3P01SB
KEGG pathway lcan00010
Organism: Lysinibacillus canaveralius 3P01SB
Projected from a reference pathway through KEGG orthologs, so not all of it need apply to this organism.
Only part of this genome's gene assignments is listed here.
Class: Metabolism > Carbohydrate metabolism

Glycolysis is the process of converting glucose into pyruvate and generating small amounts of ATP (energy) and NADH (reducing power). It is a central pathway that produces important precursor metabolites: six-carbon compounds of glucose-6P and fructose-6P and three-carbon compounds of glycerone-P, glyceraldehyde-3P, glycerate-3P, phosphoenolpyruvate, and pyruvate. Acetyl-CoA, another important precursor metabolite, is produced by oxidative decarboxylation of pyruvate. When the enzyme genes of this pathway are examined in completely sequenced genomes, the reaction steps of three-carbon compounds from glycerone-P to pyruvate form a conserved core module, which is found in almost all organisms and which sometimes contains operon structures in bacterial genomes. Gluconeogenesis is a synthesis pathway of glucose from noncarbohydrate precursors. It is essentially a reversal of glycolysis with minor variations of alternative paths.

Reactions
* Phosphoenolpyruvate => Pyruvate. ATP + Pyruvate <=> ADP + Phosphoenolpyruvate (R00200, EC 2.7.1.40). Catalysed by pyruvate kinase: pyk (AA0Y26_16010).
* Pyruvate <=> Acetyl-CoA. 2 Reduced ferredoxin + Acetyl-CoA + CO2 + 2 H+ <=> 2 Oxidized ferredoxin + Pyruvate + CoA (R01196, EC 1.2.7.11). Catalysed by 2-oxoglutarate/2-oxoacid ferredoxin oxidoreductase subunit beta: AA0Y26_05080.
* Enzyme N6-(dihydrolipoyl)lysine <=> Enzyme N6-(lipoyl)lysine. Enzyme N6-(dihydrolipoyl)lysine + NAD+ <=> Enzyme N6-(lipoyl)lysine + NADH + H+ (R07618, EC 1.8.1.4). Catalysed by dihydrolipoyl dehydrogenase: lpdA (AA0Y26_03465).
* Acetaldehyde <=> Acetate. Acetaldehyde + NADP+ + H2O <=> Acetate + NADPH + H+ (R00711, EC 1.2.1.-). Catalysed by aldehyde dehydrogenase: adh (AA0Y26_21990).
